Triacylglycerol biosynthesis in Ulvibacter antarcticus

Class: Glycerolipid metabolism. Proteins placed by automatic annotation (unreviewed entries).

Member: diacylglycerol O-acyltransferase (EC 2.3.1.20). Genes: BXY75_2071 (A0A3L9YDC1)
  an acyl-CoA + a 1,2-diacyl-sn-glycerol = a triacyl-sn-glycerol + CoA [RHEA:10868]
